Secondary metabolism > phenolics
Arabidopsis thaliana, MapMan bin assignment (MapMan store resource 532)

Identifier: 9.2
Parent bin: Secondary metabolism
Child terms with annotated genes: Secondary metabolism > phenolics > p-coumaroyl-CoA biosynthesis (14); Secondary metabolism > phenolics > flavonoid biosynthesis (40); Secondary metabolism > phenolics > lignan biosynthesis (7)

Secondary metabolism > phenolics > p-coumaroyl-CoA biosynthesis (14):
- 4CL1 (4-coumarate:CoA ligase 1)
- 4CL2 (4-coumarate:CoA ligase 2)
- 4CL3 (4-coumarate:CoA ligase 3)
- 4CL5 (4-coumarate:CoA ligase 5)
- AT1G15670 (Galactose oxidase/kelch repeat superfamily protein)
- AT1G55270 (Galactose oxidase/kelch repeat superfamily protein)
- AT1G80440 (Galactose oxidase/kelch repeat superfamily protein)
- AT2G44130 (Galactose oxidase/kelch repeat superfamily protein)
- AT3G59940 (Galactose oxidase/kelch repeat superfamily protein)
- C4H (cinnamate-4-hydroxylase)
- PAL1 (PHE ammonia lyase 1)
- PAL2 (phenylalanine ammonia-lyase 2)
- PAL3 (phenyl alanine ammonia-lyase 3)
- PAL4 (phenylalanine ammonia-lyase 4)

Secondary metabolism > phenolics > flavonoid biosynthesis (40):
ACC1, ACC2, AT1G03495, AT1G03940, AT1G06550, AT1G23390, AT1G51210, AT1G65560, AT5G03490, AT5G17040, AT5G66220, AT5G66230, BAN, CHIL, CYP93D1, DFR, DMR6, F3H, FLS1, FLS2, FLS3, FLS4, FLS5, FLS6, KAT5,
LDOX, PKT3, PKT4, TT4, TT5, TT7, UGT73B1, UGT73B2, UGT73B3, UGT73B4, UGT73B5, UGT78D1, UGT78D2, UGT78D3, UGT89B1

Secondary metabolism > phenolics > lignan biosynthesis (7):
- AT4G11180 (Disease resistance-responsive (dirigent-like protein) family protein)
- AT4G11210 (Disease resistance-responsive (dirigent-like protein) family protein)
- PRR2 (pinoresinol reductase 2)
- AT4G11190 (Disease resistance-responsive (dirigent-like protein) family protein)
- DIR6 (Disease resistance-responsive (dirigent-like protein) family protein)
- DIR5 (Disease resistance-responsive (dirigent-like protein) family protein)
- PRR1 (pinoresinol reductase 1)
